Organism: Cardinalis cardinalis. Proteins placed by automatic annotation (unreviewed entries).

Other members. Genes: Fads1_0 (CARCAR_R13734, A0A7K5MB90)

Pathway: polyunsaturated fatty acid biosynthesis (lipid metabolism) in Cardinalis cardinalis.
